Organism: Spirodela polyrhiza
Source: MapMan bin assignment (MapMan store resource 545)

Genes assigned to this bin (1):
- spipo0g0066500

MapMan bin: Photosynthesis > photophosphorylation > cytochrome b6/f complex > Rieske iron-sulfur component PetC
Identifier: 1.1.2.3
Parent bin: Photosynthesis > photophosphorylation > cytochrome b6/f complex
